A KEGG organism pathway
Organism: Pseudosulfitobacter sp. DSM 107133
Genes are placed on KEGG's reference pathway by orthology. The organism may not use every step.
Only part of this genome's gene assignments is listed here.

Reactions:
Acetyl-CoA => Malonyl-CoA. ATP + Acetyl-CoA + HCO3- <=> ADP + Orthophosphate + Malonyl-CoA (R00742, EC 6.4.1.2). Catalysed by acetyl-CoA carboxylase, biotin carboxylase subunit: accC (DSM107133_02526); acetyl-CoA carboxylase carboxyl transferase subunit beta: accD (DSM107133_03513).
(R)-Methylmalonyl-CoA <=> Succinyl-CoA (R00833, EC 5.4.99.2). Catalysed by methylmalonyl-CoA mutase: scpA_2 (DSM107133_01077).
Fumarate <=> (S)-Malate. (S)-Malate <=> Fumarate + H2O (R01082, EC 4.2.1.2). Catalysed by fumarate hydratase, class II: fumC (DSM107133_01904).
L-Malyl-CoA <=> Acetyl-CoA + Glyoxylate (R00473, EC 4.1.3.24). Catalysed by malyl-CoA/(S)-citramalyl-CoA lyase: mcl1 (DSM107133_00651).
Propanoyl-CoA => L-erythro-3-Methylmalyl-CoA. Propanoyl-CoA + Glyoxylate <=> L-erythro-3-Methylmalyl-CoA (R00934, EC 4.1.3.24). Catalysed by malyl-CoA/(S)-citramalyl-CoA lyase: mcl1.
L-erythro-3-Methylmalyl-CoA => 2-Methylfumaryl-CoA. L-erythro-3-Methylmalyl-CoA <=> 2-Methylfumaryl-CoA + H2O (R05076, EC 4.2.1.148). Catalysed by 2-methylfumaryl-CoA hydratase: mch (DSM107133_00763).
(3S)-Citramalyl-CoA <=> Acetyl-CoA + Pyruvate (R00237, EC 4.1.3.25). Catalysed by malyl-CoA/(S)-citramalyl-CoA lyase: mcl1.
Pyruvate => Oxaloacetate. ATP + Pyruvate + HCO3- <=> ADP + Orthophosphate + Oxaloacetate (R00344, EC 6.4.1.1). Catalysed by pyruvate carboxylase: cfiB_1 (DSM107133_02472), cfiB_2 (DSM107133_04156).
Succinate => Succinyl-CoA. ATP + Succinate + CoA <=> ADP + Orthophosphate + Succinyl-CoA (R00405, EC 6.2.1.5). Catalysed by succinyl-CoA synthetase alpha subunit: sucD (DSM107133_00753); succinyl-CoA synthetase beta subunit: sucC (DSM107133_00755).
2-Oxoglutarate => Isocitrate. Isocitrate + NADP+ <=> 2-Oxoglutarate + CO2 + NADPH + H+ (R00267, EC 1.1.1.42). Catalysed by isocitrate dehydrogenase: icd_2 (DSM107133_02084).
Formate + Tetrahydrofolate => 10-Formyltetrahydrofolate. Tetrahydrofolate + Formate + ATP <=> ADP + Orthophosphate + 10-Formyltetrahydrofolate (R00943, EC 6.3.4.3). Catalysed by formate--tetrahydrofolate ligase: fhs (DSM107133_01341).
10-Formyltetrahydrofolate => 5,10-Methenyltetrahydrofolate. 5,10-Methenyltetrahydrofolate + H2O <=> 10-Formyltetrahydrofolate + H+ (R01655, EC 3.5.4.9). Catalysed by methylenetetrahydrofolate dehydrogenase (NADP+) / methenyltetrahydrofolate cyclohydrolase: folD (DSM107133_01342).
5,10-Methenyltetrahydrofolate => 5,10-Methylenetetrahydrofolate. 5,10-Methylenetetrahydrofolate + NADP+ <=> 5,10-Methenyltetrahydrofolate + NADPH (R01220, EC 1.5.1.5). Catalysed by methylenetetrahydrofolate dehydrogenase (NADP+) / methenyltetrahydrofolate cyclohydrolase: folD.
Acetate => Acetyl-CoA. ATP + Acetate + CoA <=> AMP + Diphosphate + Acetyl-CoA (R00235, EC 6.2.1.1). Catalysed by acetyl-CoA synthetase: acsA_1 (DSM107133_01452), acsA_3 (DSM107133_02382).

The pathway described above: Carbon fixation pathways in prokaryotes - Pseudosulfitobacter sp. DSM 107133
KEGG pathway psdm00720
Class: Metabolism > Energy metabolism

Carbon fixation is an important pathway for autotrophs living in various environments. Plants and cyanobacteria fix CO2 as organic compounds using solar energy mainly by the reductive pentose phosphate cycle (also called Calvin cycle, Calvin-Benson cycle, or Calvin-Benson-Bassham cycle). There are, at least, five additional carbon fixation pathways known to exist in autotrophic bacteria and archaea, which differ in reducing compounds, energy source, and oxygen sensitivity of enzymes. (i) The reductive citric acid cycle (Arnon-Buchanan cycle) is found in microaerophiles and anaerobes, such as green sulfur bacteria. In one complete turn of this cycle, four molecules of CO2 are fixed by the enzymes that are sensitive to oxygen, resulting in the production of one molecule of oxaloacetate, which is itself an intermediate of the cycle. (ii) The reductive acetyl-CoA pathway (Wood-Ljungdahl pathway) is found in strictly anaerobic bacteria and archaea (Proteobacteria, Planctomycetes, Spirochaetes, and Euryarchaeota), some of which are methane-forming. A bifunctional enzyme, carbon monoxide dehydrogenase/acetyl-CoA synthase, catalyzes the reactions from CO2 to CO and from CO2 to a methyl group, and then to generate acetyl-CoA. (iii) The 3-hydroxypropionate bicycle is found in some green non-sulphur bacteria of the family Chloroflexaceae. In one complete turn of this bicycle, three molecules of bicarbonate are converted into one molecule of pyruvate. In addition, this bicycle provides the secondary benefit of useful intermediates for biosynthesis: acetyl-CoA, glyoxylate, and succinyl-CoA. (iv) The hydroxypropionate-hydroxybutyrate cycle is found in aerobic Crenarchaeota, Acidianus, Metallosphaera, and Sulfolobales. Some of the intermediates and the carboxylation reactions are the same as in the 3-hydroxypropionate bicycle. One complete turn of this cycle generates two molecules of acetyl-CoA, one of which is reutilized in the the cycle and the other is removed for cell material biosynthesis. (v) The dicarboxylate-hydroxybutyrate cycle was named after its intermediates: succinate (a kind of dicarboxylate) and hydroxybutyrate. This cycle has been found only in Ignicoccus hospitals, a strictly anaerobic hyperthermophilic archaea. Recent genome study suggests that this cycle may exist in Desulfurococcales (to which Ignicoccus belongs) and Thermoproteales (a taxon close to the origin of archaea). The first half of the cycle, from acetyl-CoA to succinate-CoA, corresponds to the reductive citric acid cycle and the latter half of the cycle, from succinate-CoA to two molecules of acetyl-CoA, corresponds to the hydroxypropionate-hydroxybutyrate cycle.
